Agmatine biosynthesis in Hallella mizrahii

Class: Amine and polyamine biosynthesis. Proteins placed by automatic annotation (unreviewed entries).

Sub-pathway: agmatine from L-arginine
Step 1 of 1: arginine decarboxylase (EC 4.1.1.19). Genes: speA (FYJ73_14940, A0A7K0KJ32)
  L-arginine + H(+) = agmatine + CO2 [RHEA:17641]
